Pathway: Bacterial chemotaxis - Congregibacter brevis
KEGG pathway cbrv02030
Organism: Congregibacter brevis (Prokaryotes > Bacteria > other Gammaproteobacteria > Congregibacter)
The steps and any description are KEGG's general ones. This genome's genes are matched to them by orthology.
Only part of this genome's gene assignments is listed here.
Class: Cellular Processes > Cell motility

Chemotaxis is the process by which cells sense chemical gradients in their environment and then move towards more favorable conditions. In chemotaxis, events at the receptors control autophosphorylation of the CheA histidine kinase, and the phosphohistidine is the substrate for the response regulator CheY, which catalyzes the transfer of the phosphoryl group to a conserved aspartate. The resulting CheY-P can interact with the switch mechanism in the motor. This interaction causes a change in behavior, such as in direction or speed of rotation of flagella.

[Genes]
fliG (R0137_15520): flagellar motor switch protein FliG [K02410]
fliN (R0137_15485): flagellar motor switch protein FliN [K02417]
